Pathway: Glycerophospholipid metabolism - Oleidesulfovibrio alaskensis
KEGG pathway dde00564
Organism: Oleidesulfovibrio alaskensis (Prokaryotes > Bacteria > Thermodesulfobacteriota > Oleidesulfovibrio)
Projected from a reference pathway through KEGG orthologs, so not all of it need apply to this organism.
Class: Metabolism > Lipid metabolism

Phosphatidylethanolamine (PE) biosynthesis, PA => PS => PE (module M00093, complete in this genome)
(1) Phosphatidate => CDP-diacylglycerol. CTP + Phosphatidate <=> Diphosphate + CDP-diacylglycerol (R01799, EC 2.7.7.41). Catalysed by phosphatidate cytidylyltransferase: Dde_1125.
(2) CDP-diacylglycerol => Phosphatidylserine. CDP-diacylglycerol + L-Serine <=> CMP + Phosphatidylserine (R01800, EC 2.7.8.8). Catalysed by CDP-diacylglycerol---serine O-phosphatidyltransferase: Dde_3217.
(3) Phosphatidylserine => Phosphatidylethanolamine. Phosphatidylserine <=> Phosphatidylethanolamine + CO2 (R02055, EC 4.1.1.65). Catalysed by phosphatidylserine decarboxylase: Dde_3216.

Further reactions
sn-Glycero-3-phosphocholine => sn-Glycerol 3-phosphate + Choline. sn-Glycero-3-phosphocholine + H2O <=> Choline + sn-Glycerol 3-phosphate (R01030, EC 3.1.4.46). Catalysed by glycerophosphoryl diester phosphodiesterase: Dde_0435.
sn-Glycerol 3-phosphate <=> Glycerone phosphate. sn-Glycerol 3-phosphate + NAD+ <=> Glycerone phosphate + NADH + H+ (R00842, EC 1.1.1.94). Catalysed by glycerol-3-phosphate dehydrogenase (NAD(P)+): Dde_3178.
1-Acyl-sn-glycerol 3-phosphate => Phosphatidate. Phosphatidate + CoA <=> 1-Acyl-sn-glycerol 3-phosphate + Acyl-CoA (R02241, EC 2.3.1.51). Catalysed by 1-acyl-sn-glycerol-3-phosphate acyltransferase: Dde_2001, Dde_1136.
sn-Glycerol 3-phosphate <=> Glycerone phosphate. sn-Glycerol 3-phosphate + NADP+ <=> Glycerone phosphate + NADPH + H+ (R00844, EC 1.1.1.94). Catalysed by glycerol-3-phosphate dehydrogenase (NAD(P)+): Dde_3178.
sn-Glycerol 3-phosphate <=> Glycerone phosphate. sn-Glycerol 3-phosphate + FAD <=> Glycerone phosphate + FADH2 (R00848, EC 1.1.5.3). Catalysed by glycerol-3-phosphate dehydrogenase: Dde_3733, Dde_0408.
sn-Glycerol 3-phosphate => 1-Acyl-sn-glycerol 3-phosphate. Acyl phosphate + sn-Glycerol 3-phosphate <=> 1-Acyl-sn-glycerol 3-phosphate + Orthophosphate (R12241, EC 2.3.1.275). Catalysed by acyl phosphate:glycerol-3-phosphate acyltransferase: Dde_0172.
sn-Glycero-3-phosphoethanolamine => Ethanolamine + sn-Glycerol 3-phosphate. sn-Glycero-3-phosphoethanolamine + H2O <=> Ethanolamine + sn-Glycerol 3-phosphate (R01470, EC 3.1.4.46). Catalysed by glycerophosphoryl diester phosphodiesterase: Dde_0435.
CDP-diacylglycerol => Phosphatidylglycerophosphate. CDP-diacylglycerol + sn-Glycerol 3-phosphate <=> CMP + Phosphatidylglycerophosphate (R01801, EC 2.7.8.5). Catalysed by CDP-diacylglycerol---glycerol-3-phosphate 3-phosphatidyltransferase: Dde_2074.
Phosphatidylglycerophosphate => Phosphatidylglycerol. Phosphatidylglycerophosphate + H2O <=> Phosphatidylglycerol + Orthophosphate (R02029, EC 3.1.3.27). Catalysed by phosphatidylglycerophosphatase A: Dde_0641.
Phosphatidylglycerol => Cardiolipin. 2 Phosphatidylglycerol <=> Cardiolipin + Glycerol (R07390, EC 2.7.8.-). Catalysed by cardiolipin synthase A/B: Dde_0590.

Modules complete in this genome
Phosphatidylethanolamine (PE) biosynthesis, PA => PS => PE (M00093)
